Organism: Fannyhessea vaginae DSM 15829. Proteins placed by automatic annotation (unreviewed entries).

Sub-pathway: L-seryl-tRNA(Sec) from L-serine and tRNA(Sec)
Step 1 of 1: serine--tRNA ligase (EC 6.1.1.11). Genes: serS (HMPREF0091_10183, F1T5V2)
  tRNA(Sec) + L-serine + ATP = L-seryl-tRNA(Sec) + AMP + diphosphate + H(+) [RHEA:42580]
  tRNA(Ser) + L-serine + ATP = L-seryl-tRNA(Ser) + AMP + diphosphate + H(+) [RHEA:12292]

Pathway: selenocysteinyl-tRNA(Sec) biosynthesis (aminoacyl-trna biosynthesis) in Fannyhessea vaginae DSM 15829.
